Organism: Oryza alta
Source: MapMan bin assignment (PLAZA 5.0)

Genes assigned to this bin (3):
- GWHGAZTO071141
- GWHGAZTO092129
- GWHGAZTO019498

MapMan bin: Protein translocation > chloroplast > inner envelope TIC translocation system > TIC-20 complex > component Tic20-I/IV
Identifier: 23.1.3.1.1
Parent bin: Protein translocation > chloroplast > inner envelope TIC translocation system > TIC-20 complex
